A KEGG organism pathway
Organism: Anabaena cylindrica (Prokaryotes > Bacteria > Cyanobacteriota > Anabaena)
The steps and any description are KEGG's general ones. This genome's genes are matched to them by orthology.

## Genes
- Anacy_4047: glycosyl transferase group 1 [K03208]
- Anacy_3770: putative colanic acid biosynthesis acetyltransferase WcaF [K03818; EC 2.3.1.-]
- Anacy_4992: putative colanic acid biosynthesis acetyltransferase WcaF [K03818; EC 2.3.1.-]
- Anacy_3196: glycosyl transferase group 1 [K16703; EC 2.4.-.-]
- Anacy_4755: glycosyl transferase family 4 [K02851; EC 2.7.8.33, 2.7.8.35]
- Anacy_3797: glycosyl transferase family 4 [K02851; EC 2.7.8.33, 2.7.8.35]
- Anacy_0957: membrane bound O-acyl transferase MBOAT family protein [K19294]
- Anacy_4520: membrane bound O-acyl transferase MBOAT family protein [K19294]
- Anacy_0214: serine O-acetyltransferase [K00640; EC 2.3.1.30]
- Anacy_1008: serine O-acetyltransferase [K00640; EC 2.3.1.30]
- Anacy_3785: glycosyl transferase group 1 [K13658; EC 2.4.1.251]
- Anacy_3782: ExoV-like protein [K16563]

The pathway described above: Exopolysaccharide biosynthesis - Anabaena cylindrica
KEGG pathway acy00543
Class: Metabolism > Glycan biosynthesis and metabolism
